UDP-alpha-D-glucuronate biosynthesis in Paenibacillus wynnii

Class: Nucleotide-sugar biosynthesis. Proteins placed by automatic annotation (unreviewed entries).

Sub-pathway: UDP-alpha-D-glucuronate from UDP-alpha-D-glucose
Step 1 of 1: UDP-glucose 6-dehydrogenase (EC 1.1.1.22). Genes: PWYN_07475 (A0A098MCC6)
  UDP-alpha-D-glucose + 2 NAD(+) + H2O = UDP-alpha-D-glucuronate + 2 NADH + 3 H(+) [RHEA:23596]
